# Protein homeostasis > ubiquitin-proteasome system > ubiquitin-fold protein conjugation > ubiquitin conjugation (ubiquitylation) > ubiquitin-fold protein (UBQ)

Organism: Phyllostachys edulis
Source: MapMan bin assignment (PLAZA 5.0)

Genes assigned to this bin (10):
- PH02Gene02122
- PH02Gene03180
- PH02Gene03800
- PH02Gene06802
- PH02Gene11256
- PH02Gene28411
- PH02Gene32671
- PH02Gene34667
- PH02Gene36353
- PH02Gene48468

Identifier: 19.2.2.1.1
Parent bin: Protein homeostasis > ubiquitin-proteasome system > ubiquitin-fold protein conjugation > ubiquitin conjugation (ubiquitylation)
